Pathway: Other types of O-glycan biosynthesis - Haliotis rufescens (red abalone)
KEGG pathway hrf00514
Organism: Haliotis rufescens (red abalone) (Eukaryotes > Animals > other Protostomes > Mollusks)
Derived from the reference map by orthology, which does not show that the pathway is active here.
Class: Metabolism > Glycan biosynthesis and metabolism

Reactions:
* UDP-alpha-D-galactose + Procollagen 5-hydroxy-L-lysine <=> UDP + 5-(D-Galactosyloxy)-L-lysine-procollagen (R03380, EC 2.4.1.50). Catalysed by collagen beta-1,O-galactosyltransferase: 124118236; lysyl hydroxylase/galactosyltransferase/glucosyltransferase: 124110780.
* UDP-glucose + 5-(D-Galactosyloxy)-L-lysine-procollagen <=> UDP + 1,2-D-Glucosyl-5-D-(galactosyloxy)-L-lysine-procollagen (R04491, EC 2.4.1.66). Catalysed by lysyl hydroxylase/galactosyltransferase/glucosyltransferase: 124110780.
* UDP-N-acetyl-D-galactosamine + [Protein]-L-serine <=> UDP + Tn antigen (R05907, EC 2.4.1.41). Catalysed by polypeptide N-acetylgalactosaminyltransferase: 124110480, 124110673, 124112104, 124114078, 124114373, 124114374, 124114375, 124114376, 124114993, 124115492, 124115878, 124116162, 124118621, 124118628, 124118629, 124119306, 124119363, 124119372, 124119397, 124119500, 124119502, 124119503, 124119822, 124120340, 124120944, 124122518, 124123915, 124125476, 124126331, 124126879, 124130846, 124130847, 124130875, 124130988, 124130989, 124130990, 124131002, 124131029, 124131054, 124131055, 124132396, 124134154, 124136661, 124143960, 124144243, 124145463, 124145499, 124145522, 124150203, 124150234, 124150239, 124150240, 124150241, 124150242, 124150247, 124150248, 125376809, 125384428.
* UDP-D-galactose + Tn antigen <=> UDP + Thomsen-Friedenreich antigen (R05908, EC 2.4.1.122). Catalysed by glycoprotein-N-acetylgalactosamine 3-beta-galactosyltransferase: 124115118, 124115120, 124117606, 124118657, 124119156, 124124402, 124130845, 124130855, 124130861, 124131071, 124131275, 124139332, 124139334, 124141613, 124144353, 124145356, 124145436, 124145438, 124145439, 124146710, 124146721, 124146722, 124146744, 124146745, 124146746, 124147871, 124148679, 124149312, 124149313, 124152246, 125375783, 125378969.
* Dolichyl phosphate D-mannose + [Protein]-L-serine <=> Dolichyl phosphate + G13027 (R07620, EC 2.4.1.109). Catalysed by dolichyl-phosphate-mannose-protein mannosyltransferase: 124126787, 124144766.
* UDP-D-xylose + G13051 <=> UDP + G03532 (R09290, EC 2.4.2.42). Catalysed by UDP-D-xylose:beta-D-glucoside alpha-1,3-D-xylosyltransferase: 124131220, 124151651.
* GDP-L-fucose + [Protein]-L-serine <=> GDP + G13052 (R09295, EC 2.4.1.221). Catalysed by peptide-O-fucosyltransferase: 124119891, 124139305, 124151503.
* UDP-N-acetyl-D-glucosamine + G13052 <=> UDP + G13053 (R09296, EC 2.4.1.222). Catalysed by fringe: 124132242.
* UDP-D-galactose + G13053 <=> UDP + G13054 (R09299, EC 2.4.1.-). Catalysed by beta-1,4-galactosyltransferase 1: 124140904; beta-1,4-galactosyltransferase 3: 124113009, 124113013, 124113020, 124117989, 124124177, 124124179, 124133533, 124133590, 124133624, 124138556, 124138617, 124140903, 124140906, 124150354, 124150651.
* UDP-N-acetyl-D-glucosamine + [Protein]-L-serine <=> UDP + G12573 (R09304, EC 2.4.1.255). Catalysed by protein O-GlcNAc transferase: 124146034; EGF domain-specific O-GlcNAc transferase: 124146523, 124146581, 124146583.
* UDP-D-glucose + [Protein]-L-serine <=> UDP + G13051 (R09315, EC 2.4.1.376). Catalysed by EGF-domain serine glucosyl/xylosyltransferase: 124146556.
* UDP-D-glucose + G13052 <=> UDP + G10981 (R09316, EC 2.4.1.-). Catalysed by UDP-glucose:O-linked fucose beta-1,3-glucosyltransferase: 124142106.
* UDP-D-xylose + G03532 <=> UDP + G10913 (R12637, EC 2.4.2.62). Catalysed by xylosyl alpha-1,3-xylosyltransferase: 124117744.

Other genes on the map:
* 124132465: alpha-(1,3)-fucosyltransferase 10-like [K09669; EC 2.4.1.221]
* 124132495: alpha-(1,3)-fucosyltransferase 10-like [K09669; EC 2.4.1.221]
* 124134276: peptide-O-fucosyltransferase [K11257; EC 2.4.1.221]
